A KEGG organism pathway
Organism: Leopardus geoffroyi (Geoffroy's cat) (Eukaryotes > Animals > Mammals > Carnivora)
The steps and any description are KEGG's general ones. This genome's genes are matched to them by orthology.

Interactions and regulation (reference wiring, genes placed by orthology)
Triiodothyronine activates the complex of ITGB3 + ITGAV.
The complex of ITGB3 + ITGAV indirectly activates PLCB1 group (PLCB1, PLCB4, PLCB2, PLCB3, PLCD1, PLCD4, PLCD3, PLCE1, PLCG1, PLCG2, PLCZ1) and HRAS/KRAS/NRAS.
HRAS/KRAS/NRAS activates RAF1.
RAF1 activates MAP2K1/MAP2K2 by phosphorylation.
MAP2K1/MAP2K2 activates MAPK1/MAPK3 by phosphorylation.
MAPK1/MAPK3 activates STAT1, TP53, ESR1 and THRB by phosphorylation.
MAPK1/MAPK3 activates ATP1A3 group (ATP1A3, ATP1A4, ATP1A2, ATP1A1, ATP1B1, ATP1B4, ATP1B2, ATP1B3, 123600722 [FXYD2]).
PLCB1 group activates D-myo-Inositol 1,4,5-trisphosphate and Diacylglycerol.
Diacylglycerol activates PRKCA/PRKCB/PRKCG.
PRKCA/PRKCB/PRKCG indirectly activates MAPK1/MAPK3.
PRKCA/PRKCB/PRKCG activates SLC9A1 by phosphorylation.
3',5'-Cyclic AMP activates PRKACB/PRKACA.
PRKACB/PRKACA activates MAP2K1/MAP2K2.
The complex of NCOR1 + SIN3A + HDAC1/HDAC2/HDAC3 binds the complex of THRA/THRB + RXRA/RXRB/RXRG.
Triiodothyronine binds THRA/THRB.
Thyroxine activates the complex of ITGB3 + ITGAV.
Calcium cation activates PRKCA/PRKCB/PRKCG.
The complex of KAT2A/KAT2B + NCOA1/NCOA2/NCOA3 + CREBBP/EP300 binds the complex of THRA/THRB + RXRA/RXRB/RXRG.
The complex of MED12 group (MED12, MED12L, MED13L, MED13, MED14, MED16, MED17, MED24, MED27, MED30) + MED1 + MED12 group binds the complex of THRA/THRB + RXRA/RXRB/RXRG.
Triiodothyronine activates the complex of ITGB3 + ITGAV.
The complex of ITGB3 + ITGAV activates SRC.
SRC activates PIK3CD group (PIK3CD, PIK3CA, PIK3CB, PIK3R1, PIK3R2, 123597809 [PIK3R1_2_3]) by phosphorylation.
PIK3CD group indirectly activates ATP1A3 group.
PIK3CD group activates Phosphatidylinositol-3,4,5-trisphosphate.
PIK3CD group activates THRA.
PIK3CD group indirectly induces expression of RCAN2 and HIF1A.
Phosphatidylinositol-3,4,5-trisphosphate activates AKT2/AKT1/AKT3.
AKT2/AKT1/AKT3 activates MDM2, TBC1D4 and PFKFB2 by phosphorylation.
AKT2/AKT1/AKT3 inhibits GSK3B, TSC2, BAD, FOXO1 and CASP9 by phosphorylation.
TSC2 inhibits RHEB.
RHEB activates MTOR.
GSK3B inhibits CTNNB1 by phosphorylation.
MDM2 inhibits TP53.
HIF1A induces expression of SLC2A1 and PFKM/PFKP/PFKL.
THRB induces expression of CCND1, GATA4, RCAN1, HIF1A, MYC, MYH7/MYH6, ATP2A2/ATP2A1/ATP2A3, PLN, WNT4 and CTNNB1.
Triiodothyronine binds THRB and THRA.
THRB activates PIK3CD group.
PDPK1 activates AKT2/AKT1/AKT3.
THRA induces expression of MYH7/MYH6, ATP2A2/ATP2A1/ATP2A3, PLN, WNT4, CTNNB1, NOTCH1 group (NOTCH1, NOTCH2, NOTCH3, NOTCH4) and BMP4.
Thyroxine binds THRA.
THRA activates ACTB/ACTG1.

Genes
WNT4 (123597346): wingless-type MMTV integration site family, member 4 [K00408]
PFKM (123590348): 6-phosphofructokinase 1 [K00850; EC 2.7.1.11]
PFKP (123590870): 6-phosphofructokinase 1 [K00850; EC 2.7.1.11]
PFKL (123610489): 6-phosphofructokinase 1 [K00850; EC 2.7.1.11]
PIK3CD (123599786): phosphatidylinositol-4,5-bisphosphate 3-kinase catalytic subunit alpha/beta/delta [K00922; EC 2.7.1.153]
PIK3CA (123611221): phosphatidylinositol-4,5-bisphosphate 3-kinase catalytic subunit alpha/beta/delta [K00922; EC 2.7.1.153]
PIK3CB (123611503): phosphatidylinositol-4,5-bisphosphate 3-kinase catalytic subunit alpha/beta/delta [K00922; EC 2.7.1.153]
PLCG1 (123580203): phosphatidylinositol phospholipase C, gamma-1 [K01116; EC 3.1.4.11]
123600722: sodium/potassium-transporting ATPase subunit gamma (FXYD domain-containing ion transport regulator 2) [K01538]
ATP1A3 (123578865): sodium/potassium-transporting ATPase subunit alpha [K01539; EC 7.2.2.13]
ATP1A4 (123586162): sodium/potassium-transporting ATPase subunit alpha [K01539; EC 7.2.2.13]
ATP1A2 (123586163): sodium/potassium-transporting ATPase subunit alpha [K01539; EC 7.2.2.13]
ATP1A1 (123598524): sodium/potassium-transporting ATPase subunit alpha [K01539; EC 7.2.2.13]
ATP1B1 (123585155): (RefSeq) sodium\/potassium-transporting ATPase subunit beta-1 [K01540]
ATP1B4 (123595066): (RefSeq) protein ATP1B4 isoform X1 [K01540]
ATP1B2 (123604342): (RefSeq) sodium\/potassium-transporting ATPase subunit beta-2 isoform X1 [K01540]
ATP1B3 (123611474): (RefSeq) sodium\/potassium-transporting ATPase subunit beta-3 [K01540]
DIO1 (123597917): type I thyroxine 5'-deiodinase [K01562; EC 1.21.99.4]
CTNNB1 (123575759): catenin beta 1 [K02105]
BAD (123601897): Bcl-2-antagonist of cell death [K02158]
NOTCH1 (123592630): Notch 1 [K02599]
123597809: phosphoinositide-3-kinase regulatory subunit alpha/beta/delta [K02649]
PIK3R1 (123606583): phosphoinositide-3-kinase regulatory subunit alpha/beta/delta [K02649]
PIK3R2 (123607407): phosphoinositide-3-kinase regulatory subunit alpha/beta/delta [K02649]
PRKCA (123603949): classical protein kinase C alpha type [K02677; EC 2.7.11.13]
HRAS (123602147): GTPase HRas [K02833]
GSK3B (123610928): glycogen synthase kinase 3 beta [K03083; EC 2.7.11.26]
PRKACB (123598133): protein kinase A [K04345; EC 2.7.11.11]
PRKACA (123605395): protein kinase A [K04345; EC 2.7.11.11]
RAF1 (123605995): RAF proto-oncogene serine/threonine-protein kinase [K04366; EC 2.7.11.1]
MAP2K1 (123582852): mitogen-activated protein kinase kinase 1 [K04368; EC 2.7.12.2]
MAP2K2 (123605114): mitogen-activated protein kinase kinase 2 [K04369; EC 2.7.12.2]
MAPK1 (123587689): mitogen-activated protein kinase 1/3 [K04371; EC 2.7.11.24]
MAPK3 (123589819): mitogen-activated protein kinase 1/3 [K04371; EC 2.7.11.24]
MYC (123585460): Myc proto-oncogene protein [K04377]
CASP9 (123597226): caspase 9 [K04399; EC 3.4.22.62]
TP53 (123604339): tumor protein p53 [K04451]
AKT2 (123578945): RAC serine/threonine-protein kinase [K04456; EC 2.7.11.1]
AKT1 (123584351): RAC serine/threonine-protein kinase [K04456; EC 2.7.11.1]
AKT3 (123585219): RAC serine/threonine-protein kinase [K04456; EC 2.7.11.1]
CREBBP (123589147): E1A/CREB-binding protein [K04498; EC 2.3.1.48]
EP300 (123591528): E1A/CREB-binding protein [K04498; EC 2.3.1.48]
CCND1 (123602056): G1/S-specific cyclin-D1 [K04503]
NCOR1 (123603065): nuclear receptor co-repressor 1 [K04650]
BMP4 (123583856): bone morphogenetic protein 4 [K04662]
THRA (123603611): thyroid hormone receptor alpha [K05547]
ACTB (123589369): actin beta/gamma 1 [K05692]
ACTG1 (123604130): actin beta/gamma 1 [K05692]
SRC (123580240): tyrosine-protein kinase Src [K05704; EC 2.7.10.2]
SLC9A1 (123597437): solute carrier family 9 (sodium/hydrogen exchanger), member 1 [K05742]
PLN (123608935): phospholamban [K05852]
ATP2A2 (123588216): P-type Ca2+ transporter type 2A [K05853; EC 7.2.2.10]
ATP2A1 (123589548): P-type Ca2+ transporter type 2A [K05853; EC 7.2.2.10]
ATP2A3 (123603155): P-type Ca2+ transporter type 2A [K05853; EC 7.2.2.10]
PLCD1 (123575820): phosphatidylinositol phospholipase C, delta [K05857; EC 3.1.4.11]
PLCD4 (123599472): phosphatidylinositol phospholipase C, delta [K05857; EC 3.1.4.11]
PLCD3 (123603848): phosphatidylinositol phospholipase C, delta [K05857; EC 3.1.4.11]
PLCB1 (123580491): phosphatidylinositol phospholipase C, beta [K05858; EC 3.1.4.11]
PLCB4 (123580494): phosphatidylinositol phospholipase C, beta [K05858; EC 3.1.4.11]
PLCB2 (123583174): phosphatidylinositol phospholipase C, beta [K05858; EC 3.1.4.11]
PLCB3 (123601890): phosphatidylinositol phospholipase C, beta [K05858; EC 3.1.4.11]
PLCG2 (123577697): phosphatidylinositol phospholipase C, gamma-2 [K05859; EC 3.1.4.11]
PLCE1 (123576848): phosphatidylinositol phospholipase C, epsilon [K05860; EC 3.1.4.11]
PLCZ1 (123590650): phosphatidylinositol phospholipase C, zeta [K05861; EC 3.1.4.11]
KAT2A (123603719): histone acetyltransferase [K06062; EC 2.3.1.48]
KAT2B (123611622): histone acetyltransferase [K06062; EC 2.3.1.48]
HDAC1 (123597533): histone deacetylase 1/2 [K06067; EC 3.5.1.98]
HDAC2 (123608888): histone deacetylase 1/2 [K06067; EC 3.5.1.98]
PDPK1 (123589772): 3-phosphoinositide dependent protein kinase-1 [K06276; EC 2.7.11.1]
ITGAV (123599190): (RefSeq) integrin alpha-V [K06487]
ITGB3 (123603873): (RefSeq) integrin beta-3 [K06493]
MDM2 (123591363): E3 ubiquitin-protein ligase Mdm2 [K06643; EC 2.3.2.27]
FOXO1 (123596458): forkhead box protein O1 [K07201]
MTOR (123597172): serine/threonine-protein kinase mTOR [K07203; EC 2.7.11.1]
TSC2 (123589052): tuberous sclerosis 2 [K07207]
RHEB (123607139): Ras homolog enriched in brain [K07208]
SLC2A1 (123597718): MFS transporter, SP family, solute carrier family 2 (facilitated glucose transporter), member 1 [K07299]
DIO3 (123584333): thyroxine 5-deiodinase [K07754; EC 1.21.99.3]
KRAS (123591324): GTPase KRas [K07827]
NRAS (123598503): GTPase NRas [K07828]
SLC16A10 (123608863): MFS transporter, MCT family, solute carrier family 16 (monocarboxylic acid transporters), member 10 [K08187]
HIF1A (123583956): hypoxia-inducible factor 1 alpha [K08268]
THRB (123575698): thyroid hormone receptor beta [K08362]
RXRA (123593597): retinoid X receptor alpha [K08524]
RXRB (123608225): retinoid X receptor beta [K08525]
RXRG (123586346): retinoid X receptor gamma [K08526]
ESR1 (123609182): estrogen receptor alpha [K08550]
SLCO1C1 (123590569): solute carrier organic anion transporter family, member 1C [K08747]
NCOA1 (123581457): nuclear receptor coactivator 1 [K09101; EC 2.3.1.48]
GATA4 (123589802): GATA-binding protein 4 [K09183]
STAT1 (123599236): signal transducer and activator of transcription 1 [K11220]
NCOA2 (123586092): nuclear receptor coactivator 2 [K11255]
NCOA3 (123580064): nuclear receptor coactivator 3 [K11256; EC 2.3.1.48]
HDAC3 (123605192): histone deacetylase 3 [K11404; EC 3.5.1.98]
SIN3A (123582689): paired amphipathic helix protein Sin3a [K11644]
MED17 (123601017): mediator of RNA polymerase II transcription subunit 17 [K15133]
MED30 (123585555): mediator of RNA polymerase II transcription subunit 30 [K15143]
MED1 (123603586): mediator of RNA polymerase II transcription subunit 1 [K15144]
MED14 (123595338): mediator of RNA polymerase II transcription subunit 14 [K15156]
MED16 (123604965): mediator of RNA polymerase II transcription subunit 16 [K15159]
MED12 (123595326): mediator of RNA polymerase II transcription subunit 12 [K15162]
MED12L (123611386): mediator of RNA polymerase II transcription subunit 12 [K15162]
MED13L (123587279): mediator of RNA polymerase II transcription subunit 13 [K15164]
MED13 (123604480): mediator of RNA polymerase II transcription subunit 13 [K15164]
MED24 (123603609): mediator of RNA polymerase II transcription subunit 24 [K15167]
MED27 (123593295): mediator of RNA polymerase II transcription subunit 27 [K15170]
MYH7 (123583405): myosin heavy chain 6/7 [K17751]
MYH6 (123583410): myosin heavy chain 6/7 [K17751]
RCAN1 (123610607): calcipressin-1 [K17901]
TBC1D4 (123598722): TBC1 domain family member 4 [K17902]
RCAN2 (123608460): calcipressin-2 [K17903]
DIO2 (123584155): type II thyroxine 5'-deiodinase [K17904; EC 1.21.99.4]
PFKFB2 (123587000): 6-phosphofructo-2-kinase / fructose-2,6-biphosphatase 2 [K19029; EC 2.7.1.105, 3.1.3.46]
PRKCB (123589468): classical protein kinase C beta type [K19662; EC 2.7.11.13]
PRKCG (123578626): classical protein kinase C gamma type [K19663; EC 2.7.11.13]
NOTCH2 (123598563): Notch 2 [K20994]
NOTCH3 (123605446): Notch 3 [K20995]
NOTCH4 (123608182): Notch 4 [K20996]

This pathway is Thyroid hormone signaling pathway - Leopardus geoffroyi (Geoffroy's cat).
KEGG pathway lgf04919
Class: Organismal Systems > Endocrine system
